Glycolate biosynthesis in Vibrio tapetis subsp. tapetis

Class: Organic acid metabolism. Proteins placed by automatic annotation (unreviewed entries).

Sub-pathway: glycolate from 2-phosphoglycolate
Step 1 of 1: phosphoglycolate phosphatase (EC 3.1.3.18). Genes: gph (VTAP4600_A2959, A0A2N8ZGD3)
  2-phosphoglycolate + H2O = glycolate + phosphate [RHEA:14369]
